Lysine biosynthesis in Pseudorhodobacter turbinis S12M18

Genome GCF_005234135.1 (Alphaproteobacteria); 12 of 12 orthologous groups present.

- MetL1, Aspartate kinase (COG0527; EC 2.7.2.4): EOK75_RS18135 (WP_137195413.1, 416 aa)
- Asd, Aspartate-semialdehyde dehydrogenase (COG0136; EC 1.2.1.11): EOK75_RS10865 (WP_137194375.1, 340 aa)
- DapA, 4-hydroxy-tetrahydrodipicolinate synthase (COG0329; EC 4.3.3.7): EOK75_RS06290 (WP_137193083.1, 307 aa), EOK75_RS10070 (WP_137193842.1, 354 aa), EOK75_RS17385 (WP_137195279.1, 316 aa), EOK75_RS17780 (WP_137195351.1, 291 aa)
- DapB, 4-hydroxy-tetrahydrodipicolinate reductase (COG0289; EC 1.17.1.8): EOK75_RS07630 (WP_137193333.1, 269 aa)
- DapD, Tetrahydrodipicolinate N-succinyltransferase (COG2171; EC 2.3.1.117): EOK75_RS10970 (WP_137193987.1, 274 aa)
- AbgB, N-acetyldiaminopimelate deacetylase (COG1473; EC 3.5.1.47): EOK75_RS12850 (WP_137194484.1, 387 aa), EOK75_RS14705 (WP_137194846.1, 383 aa)
- DapF, Diaminopimelate epimerase (COG0253; EC 5.1.1.7): EOK75_RS09125 (WP_137193663.1, 279 aa)
- LysA, Diaminopimelate decarboxylase (COG0019; EC 4.1.1.20): EOK75_RS07955 (WP_137193438.1, 364 aa), EOK75_RS11215 (WP_137194034.1, 421 aa), EOK75_RS14145 (WP_137194748.1, 381 aa)
- ARO8, 2-aminoadipate aminotransferase (COG1167; EC 2.6.1.39): EOK75_RS15375 (WP_137194955.1, 467 aa), EOK75_RS19925 (WP_137195730.1, 488 aa)
- LysX, LysW-2-aminoadipate ligase (COG0189; EC 6.3.2.43): EOK75_RS12115 (WP_137194195.1, 313 aa)
- Lys2b, 2-aminoadipate reductase (COG3320; EC 1.2.1.31): EOK75_RS08330 (WP_137193508.1, 1499 aa)
- Saccharopine reductase, EC 1.5.1.10 (COG1748): EOK75_RS07960 (WP_137193439.1, 412 aa)
